L-leucine biosynthesis in Clostridium isatidis

Class: Amino-acid biosynthesis. Proteins placed by automatic annotation (unreviewed entries).

Sub-pathway: L-leucine from 3-methyl-2-oxobutanoate
Step 1 of 4: 2-isopropylmalate synthase (EC 2.3.3.13). Genes: leuA (BEN51_10795, A0A343JEJ4)
  3-methyl-2-oxobutanoate + acetyl-CoA + H2O = (2S)-2-isopropylmalate + CoA + H(+) [RHEA:21524]
Step 2 of 4: 3-isopropylmalate dehydratase (EC 4.2.1.33). Genes: leuC (BEN51_01500, A0A343J9K3), leuD (BEN51_01505, A0A343J9K4)
  (2R,3S)-3-isopropylmalate = (2S)-2-isopropylmalate [RHEA:32287]
Step 3 of 4: 3-isopropylmalate dehydrogenase (EC 1.1.1.85). Genes: leuB (BEN51_01510, A0A343J9K5)
  (2R,3S)-3-isopropylmalate + NAD(+) = 4-methyl-2-oxopentanoate + CO2 + NADH [RHEA:32271]
Step 4 of 4: branched-chain-amino-acid transaminase (EC 2.6.1.42). Genes: BEN51_12260 (A0A343JF93)
  L-valine + 2-oxoglutarate = 3-methyl-2-oxobutanoate + L-glutamate [RHEA:24813]
  L-leucine + 2-oxoglutarate = 4-methyl-2-oxopentanoate + L-glutamate [RHEA:18321]
  L-isoleucine + 2-oxoglutarate = (S)-3-methyl-2-oxopentanoate + L-glutamate [RHEA:24801]
